Organism: Elaeis guineensis
Source: MapMan bin assignment (PLAZA 5.0)

Genes assigned to this bin (1):
- p5.00_sc00014_p0006

MapMan bin: Protein modification > phosphorylation > protein aspartate phosphatase superfamily > phosphatase (EYA)
Identifier: 18.4.26.2
Parent bin: Protein modification > phosphorylation > protein aspartate phosphatase superfamily
